External stimuli response > temperature
Tarenaya hassleriana, MapMan bin assignment (PLAZA 5.0)

Identifier: 26.4
Parent bin: External stimuli response
Child terms with annotated genes: External stimuli response > temperature > sensing and signalling (3); External stimuli response > temperature > heat response (8); External stimuli response > temperature > cold response (15)

External stimuli response > temperature > sensing and signalling (3):
- THA.LOC104821010
- THA.LOC104820671
- THA.LOC104820305

External stimuli response > temperature > heat response (8):
THA.LOC104821011, THA.LOC104806697, THA.LOC104814424, THA.LOC104803855, THA.LOC104820891, THA.LOC104812099, THA.LOC104812757, THA.LOC104827204

External stimuli response > temperature > cold response (15):
THA.LOC104811482, THA.LOC104804265, THA.LOC104805958, THA.LOC104798736, THA.LOC104824000, THA.LOC104805716, THA.LOC104804094, THA.LOC104820188, THA.LOC104813648, THA.LOC104807821, THA.LOC104812348, THA.LOC104811560, THA.LOC104813620, THA.LOC104824772, THA.LOC104807499
